MapMan bin: Protein homeostasis > proteolysis > cysteine-type peptidase activities > C97-class peptidase (PPPDE)
Species: Beta vulgaris
Database: MapMan bin assignment (PLAZA 5.0)
Identifier: 19.4.1.7
Parent bin: Protein homeostasis > proteolysis > cysteine-type peptidase activities

Genes assigned to this bin (8):
EL10Ac1g01834, EL10Ac2g04139, EL10Ac3g05429, EL10Ac5g12319, EL10Ac7g17826, EL10Ac8g18600, EL10Ac9g21752, EL10Ac9g22226
